Pathway: Selenocompound metabolism - Parvicella tangerina
KEGG pathway ptan00450
Organism: Parvicella tangerina (Prokaryotes > Bacteria > Bacteroidota > Parvicella)
The steps and any description are KEGG's general ones. This genome's genes are matched to them by orthology.
Only part of this genome's gene assignments is listed here.
Class: Metabolism > Metabolism of other amino acids

## Reactions
  L-Selenocysteine => L-Alanine + Hydrogen selenide. L-Selenocysteine + Reduced acceptor <=> Hydrogen selenide + L-Alanine + Acceptor (R03599, EC 4.4.1.16). Catalysed by cysteine desulfurase / selenocysteine lyase: sufS_2 (CRYO30217_03407).
  Selenate => Adenylyl selenate. ATP + Selenate <=> Diphosphate + Adenylyl selenate (R04929, EC 2.7.7.4). Catalysed by sulfate adenylyltransferase subunit 1: cysNC (CRYO30217_03113); sulfate adenylyltransferase subunit 2: cysD (CRYO30217_03111).
  L-Selenocystathionine => Selenohomocysteine. L-Selenocystathionine + H2O <=> Selenohomocysteine + Ammonia + Pyruvate (R04941, EC 4.4.1.13). Catalysed by cysteine-S-conjugate beta-lyase: metC (CRYO30217_02421).
  Selenohomocysteine => L-Selenomethionine. Selenohomocysteine + 5-Methyltetrahydropteroyltri-L-glutamate <=> L-Selenomethionine + Tetrahydropteroyltri-L-glutamate (R09365, EC 2.1.1.13). Catalysed by 5-methyltetrahydrofolate--homocysteine methyltransferase: metH_2 (CRYO30217_00358).
  L-Selenomethionine => Methaneselenol. L-Selenomethionine + H2O <=> Methaneselenol + Ammonia + 2-Oxobutanoate (R04770, EC 4.4.1.11). Catalysed by methionine-gamma-lyase: CRYO30217_00327.
  L-Selenomethionine => Selenomethionyl-tRNA(Met). ATP + L-Selenomethionine + tRNA(Met) <=> AMP + Diphosphate + Selenomethionyl-tRNA(Met) (R04773, EC 6.1.1.10). Catalysed by methionyl-tRNA synthetase: metG (CRYO30217_03424).
  Selenite => Hydrogen selenide. Hydrogen selenide + 3 NADP+ + 3 H2O <=> Selenite + 3 NADPH + 5 H+ (R03596, EC 1.8.1.9). Catalysed by thioredoxin reductase (NADPH): CRYO30217_00887, trxB (CRYO30217_02384).
  Methylselenic acid => Methaneselenol. 2 NADPH + 2 H+ + Methylselenic acid <=> 2 NADP+ + 2 H2O + Methaneselenol (R09372, EC 1.8.1.9). Catalysed by thioredoxin reductase (NADPH): CRYO30217_00887, trxB.
